Glycerophospholipid metabolism in Thermoanaerobacter wiegelii Rt8.B1

Class: Membrane lipid metabolism. Proteins placed by automatic annotation (unreviewed entries).

Member: glycerol-3-phosphate dehydrogenase [NAD(P)(+)] (EC 1.1.1.94); glycerol-3-phosphate dehydrogenase (NAD(+)) (EC 1.1.1.8). Genes: gpsA (Thewi_1575, G2MT86)
  sn-glycerol 3-phosphate + NAD(+) = dihydroxyacetone phosphate + NADH + H(+) [RHEA:11092]
  sn-glycerol 3-phosphate + NADP(+) = dihydroxyacetone phosphate + NADPH + H(+) [RHEA:11096]
